pentose phosphate pathway

Organism: Daucus carota subsp. Sativus
Source: CarrotCyc enzyme list, placed on PMN pathways by enzyme name (computationally predicted pathway/genome database)

Identifier: PENTOSE-P-PWY
Synonyms: pentose shunt; hexose monophosphate shunt; phosphogluconate pathway; superpathway of oxidative and non-oxidative branches of pentose phosphate pathway
Pathway class: Pentose Phosphate Pathways
Sub-pathways: pentose phosphate pathway (non-oxidative branch); pentose phosphate pathway (oxidative branch) I
Evidence in the reference record: computational

Summary (from the reference record of this pathway):
General Information: The pentose phosphate pathway is an alternative way of oxidizing glucose. This oxidation is coupled with NADPH synthesis. The pathway has two primary reaction sequences: the pentose phosphate pathway (oxidative branch) I and the pentose phosphate pathway (non-oxidative branch). In the former, β-D-glucose 6-phosphate is oxidized to D-ribulose 5-phosphate; this step is the source of reducing equivalents for biosynthesis reactions in the shape of NADPH. The subsequent non-oxidative portion represents a series of transaldolase and transketolase reactions, in which D-ribulose 5-phosphate is converted into β-D-fructofuranose 6-phosphate and D-glyceraldehyde 3-phosphate. As a result this pathway is a source of reducing power and is also important for the conversion of hexoses to pentoses. This pathway is usually understood to be cytosolic. However, it was shown in spinach that the complete set of pentose phosphate pathway enzymes could be found in the chloroplasts of leaf cells, whereas only enzymes covering the first two steps of the pathway could be found in the cytosol [PMID 12228497].

Reaction steps:
[pentose phosphate pathway (oxidative branch) I]
1. D-glucopyranose 6-phosphate + NADP+ => 6-phospho D-glucono-1,5-lactone + NADPH + H+ (EC 1.1.1.49; GLU6PDEHYDROG-RXN)
   enzyme: NADP+-dependent glucose-6-phosphate dehydrogenase, encoded by DCAR_019248, DCAR_015077, DCAR_002962, DCAR_011291, DCAR_003679, DCAR_024658
2. 6-phospho D-glucono-1,5-lactone + H2O => H+ + D-gluconate 6-phosphate (EC 3.1.1.31; 6PGLUCONOLACT-RXN)
   enzyme: 6-phosphogluconolactonase, encoded by DCAR_007201, DCAR_014555, DCAR_015936, DCAR_015935, DCAR_020354, DCAR_030046, DCAR_026682
3. D-gluconate 6-phosphate + NADP+ => D-ribulose 5-phosphate + CO2 + NADPH (EC 1.1.1.44; RXN-9952)
   enzyme: 6-phosphogluconate dehydrogenase, decarboxylating, encoded by DCAR_023736, DCAR_026692, DCAR_027741
[pentose phosphate pathway (non-oxidative branch)]
4. D-ribulose 5-phosphate <=> D-xylulose 5-phosphate (EC 5.1.3.1; RIBULP3EPIM-RXN)
   enzyme: ribulose-phosphate 3-epimerase, encoded by DCAR_021774, DCAR_016573, DCAR_021771
5. D-ribulose 5-phosphate <=> D-ribose 5-phosphate (EC 5.3.1.6; RIB5PISOM-RXN)
   enzyme: ribose-5-phosphate isomerase, encoded by DCAR_007280, DCAR_006615, DCAR_011702, DCAR_026764
6. D-ribose 5-phosphate + D-xylulose 5-phosphate <=> D-sedoheptulose 7-phosphate + D-glyceraldehyde 3-phosphate (EC 2.2.1.1; 1TRANSKETO-RXN)
   enzyme: transketolase, encoded by DCAR_008552, DCAR_006424, DCAR_026638, DCAR_020201
   follows step 4
7. D-sedoheptulose 7-phosphate + D-glyceraldehyde 3-phosphate <=> β-D-fructofuranose 6-phosphate + D-erythrose 4-phosphate (EC 2.2.1.2; TRANSALDOL-RXN)
   enzyme: transaldolase, encoded by DCAR_006814, DCAR_024636, DCAR_026638
8. D-erythrose 4-phosphate + D-xylulose 5-phosphate <=> β-D-fructofuranose 6-phosphate + D-glyceraldehyde 3-phosphate (EC 2.2.1.1; 2TRANSKETO-RXN)
   enzyme: transketolase, encoded by DCAR_008552, DCAR_006424, DCAR_026638, DCAR_020201

Genes (29): DCAR_019248, DCAR_015077, DCAR_002962, DCAR_011291, DCAR_003679, DCAR_024658, DCAR_007201, DCAR_014555, DCAR_015936, DCAR_015935, DCAR_020354, DCAR_030046, DCAR_026682, DCAR_023736, DCAR_026692, DCAR_027741, DCAR_021774, DCAR_016573, DCAR_021771, DCAR_007280, DCAR_006615, DCAR_011702, DCAR_026764, DCAR_008552, DCAR_006424, DCAR_026638, DCAR_020201, DCAR_006814, DCAR_024636
